# Amino acid metabolism > biosynthesis > pyruvate family > pyruvate-derived amino acids > leucine

Organism: Triticum aestivum
Source: MapMan bin assignment (PLAZA 5.0)

Amino acid metabolism > biosynthesis > pyruvate family > pyruvate-derived amino acids > leucine > 2-isopropylmalate synthase (2):
LOC123111229, LOC123103026

Amino acid metabolism > biosynthesis > pyruvate family > pyruvate-derived amino acids > leucine > isopropylmalate isomerase heterodimer (7):
LOC123144990, LOC123044105, LOC123135973, LOC123127898, LOC123137736, LOC123143470, LOC123131953

Amino acid metabolism > biosynthesis > pyruvate family > pyruvate-derived amino acids > leucine > 3-isopropylmalate dehydrogenase (5):
LOC123047518 LOC123055314 LOC123064221 LOC123073544 LOC123191140

Identifier: 4.1.3.2.5
Parent bin: Amino acid metabolism > biosynthesis > pyruvate family > pyruvate-derived amino acids
Child terms with annotated genes: Amino acid metabolism > biosynthesis > pyruvate family > pyruvate-derived amino acids > leucine > 2-isopropylmalate synthase (2); Amino acid metabolism > biosynthesis > pyruvate family > pyruvate-derived amino acids > leucine > isopropylmalate isomerase heterodimer (7); Amino acid metabolism > biosynthesis > pyruvate family > pyruvate-derived amino acids > leucine > 3-isopropylmalate dehydrogenase (5)
